# Platinum drug resistance - Leopardus geoffroyi (Geoffroy's cat)
KEGG pathway lgf01524
Organism: Leopardus geoffroyi (Geoffroy's cat) (Eukaryotes > Animals > Mammals > Carnivora)
The steps and any description are KEGG's general ones. This genome's genes are matched to them by orthology.
Class: Human Diseases > Drug resistance: antineoplastic

Interactions and regulation (reference wiring, genes placed by orthology):
  123593681 [CDKN2A] inhibits MDM2.
  MDM2 inhibits TP53.
  TP53 induces expression of FAS, BAX, BAK1, PMAIP1 and BBC3 (this link is lost in the disease state).
  FASLG activates FAS.
  FAS activates FADD.
  FADD activates CASP8.
  CASP8 activates CASP3 and BID.
  CASP8 activates ATM and TP53 by phosphorylation.
  ATM activates TP53 by phosphorylation.
  ERBB2 activates PIK3CD group (PIK3CD, PIK3CA, PIK3CB, PIK3R1, PIK3R2, 123597809 [PIK3R1_2_3]).
  ERBB2 indirectly activates MAPK1/MAPK3.
  PIK3CD group activates PDPK1.
  PDPK1 activates AKT2/AKT1/AKT3.
  AKT2/AKT1/AKT3 activates CDKN1A by phosphorylation.
  AKT2/AKT1/AKT3 inhibits BAD and CASP9 by phosphorylation.
  AKT2/AKT1/AKT3 indirectly activates BIRC2/XIAP/123602233 [BIRC2_3].
  BIRC2/XIAP/123602233 [BIRC2_3] inhibits CASP3 and CASP9.
  CASP9 activates CASP3.
  CDKN1A inhibits CASP3 and MAP3K5.
  BAD inhibits BCL2L1 and BCL2.
  BCL2 inhibits BAX and BAK1.
  BCL2L1 inhibits BAX and BAK1.
  MAPK1/MAPK3 inhibits BAD by phosphorylation.
  123596914 [CYC] binds APAF1.
  The complex of APAF1 + 123596914 [CYC] activates CASP9.
  PMAIP1 inhibits BCL2L1 and BCL2.
  BBC3 inhibits BCL2L1 and BCL2.

Genes:
  PIK3CD (123599786): phosphatidylinositol-4,5-bisphosphate 3-kinase catalytic subunit alpha/beta/delta [K00922; EC 2.7.1.153]
  PIK3CA (123611221): phosphatidylinositol-4,5-bisphosphate 3-kinase catalytic subunit alpha/beta/delta [K00922; EC 2.7.1.153]
  PIK3CB (123611503): phosphatidylinositol-4,5-bisphosphate 3-kinase catalytic subunit alpha/beta/delta [K00922; EC 2.7.1.153]
  APAF1 (123591125): apoptotic protease-activating factor [K02084]
  BAD (123601897): Bcl-2-antagonist of cell death [K02158]
  BAX (123578070): apoptosis regulator BAX [K02159]
  BCL2 (123588250): apoptosis regulator Bcl-2 [K02161]
  CASP3 (123585211): caspase 3 [K02187; EC 3.4.22.56]
  REV3L (123608866): DNA polymerase zeta [K02350; EC 2.7.7.7]
  FADD (123602065): FAS-associated death domain protein [K02373]
  123597809: phosphoinositide-3-kinase regulatory subunit alpha/beta/delta [K02649]
  PIK3R1 (123606583): phosphoinositide-3-kinase regulatory subunit alpha/beta/delta [K02649]
  PIK3R2 (123607407): phosphoinositide-3-kinase regulatory subunit alpha/beta/delta [K02649]
  TOP2B (123575704): DNA topoisomerase II [K03164; EC 5.6.2.2]
  TOP2A (123603625): DNA topoisomerase II [K03164; EC 5.6.2.2]
  POLH (123608419): DNA polymerase eta [K03509; EC 2.7.7.7]
  MAPK1 (123587689): mitogen-activated protein kinase 1/3 [K04371; EC 2.7.11.24]
  MAPK3 (123589819): mitogen-activated protein kinase 1/3 [K04371; EC 2.7.11.24]
  FASLG (123585093): (RefSeq) tumor necrosis factor ligand superfamily member 6 [K04389]
  FAS (123576392): (RefSeq) tumor necrosis factor receptor superfamily member 6 isoform X1 [K04390]
  CASP8 (123599308): caspase 8 [K04398; EC 3.4.22.61]
  CASP9 (123597226): caspase 9 [K04399; EC 3.4.22.62]
  MAP3K5 (123609057): mitogen-activated protein kinase kinase kinase 5 [K04426; EC 2.7.11.25]
  TP53 (123604339): tumor protein p53 [K04451]
  AKT2 (123578945): RAC serine/threonine-protein kinase [K04456; EC 2.7.11.1]
  AKT1 (123584351): RAC serine/threonine-protein kinase [K04456; EC 2.7.11.1]
  AKT3 (123585219): RAC serine/threonine-protein kinase [K04456; EC 2.7.11.1]
  BCL2L1 (123580336): Bcl-2-like 1 (apoptosis regulator Bcl-X) [K04570]
  XIAP (123595379): E3 ubiquitin-protein ligase XIAP [K04725; EC 2.3.2.27]
  BID (123591267): BH3 interacting domain death agonist [K04726]
  ATM (123600606): serine-protein kinase ATM [K04728; EC 2.7.11.1]
  ERBB2 (123603596): (RefSeq) receptor tyrosine-protein kinase erbB-2 isoform X1 [K05083; EC 2.7.10.1]
  ABCC2 (123576941): ATP-binding cassette, subfamily C (CFTR/MRP), member 2 [K05666]
  PDPK1 (123589772): 3-phosphoinositide dependent protein kinase-1 [K06276; EC 2.7.11.1]
  123593681: cyclin-dependent kinase inhibitor 2A [K06621]
  CDKN1A (123608290): cyclin-dependent kinase inhibitor 1A [K06625]
  MDM2 (123591363): E3 ubiquitin-protein ligase Mdm2 [K06643; EC 2.3.2.27]
  MLH1 (123575826): DNA mismatch repair protein MLH1 [K08734]
  MSH2 (123580759): DNA mismatch repair protein MSH2 [K08735]
  MSH3 (123607525): DNA mismatch repair protein MSH3 [K08736]
  MSH6 (123580760): DNA mismatch repair protein MSH6 [K08737]
  123596914: cytochrome c, testis-specific-like [K08738]
  PMAIP1 (123587697): phorbol-12-myristate-13-acetate-induced protein 1 [K10131]
  BBC3 (123578765): Bcl-2-binding component 3 [K10132]
  BRCA1 (123603771): breast cancer type 1 susceptibility protein [K10605; EC 2.3.2.27]
  XPA (123592961): DNA-repair protein complementing XP-A cells [K10847]
  ERCC1 (123578200): DNA excision repair protein ERCC-1 [K10849]
  BAK1 (123608251): Bcl-2 homologous antagonist/killer [K14021]
  SLC31A1 (123592732): solute carrier family 31 (copper transporter), member 1 [K14686]
  123602233: baculoviral IAP repeat-containing protein 2/3 [K16060]
  BIRC2 (123602235): baculoviral IAP repeat-containing protein 2/3 [K16060]
  ATP7A (123595333): P-type Cu+ transporter [K17686; EC 7.2.2.8]
  ATP7B (123596685): P-type Cu+ transporter [K17686; EC 7.2.2.8]
  123602012: glutathione S-transferase P [K23790; EC 2.5.1.18]
